Exchange and demand reactions in unclassified Lachnospiraceae (metagenomic species pangenome msp_1124)
Subsystem of Gut microbiome atlas model msp_1124, a genome-scale metabolic model of unclassified Lachnospiraceae (metagenomic species pangenome msp_1124). It holds 126 reactions.

Boundary reactions, boundary, both ways: Cl-; Cu2+; Mg; Ca2+; H2O; H2; Fe2+; fe3; L-Alanine; L-Arginine; L-Asparagine; L-Aspartate; L-Cysteine; L-Glutamate; L-Glutamine; L-Histidine; L-Isoleucine; L-Leucine; L-Lysine; L-Methionine; L-Phenylalanine; L-Threonine; L-Tryptophan; L-Tyrosine; L-Valine; Glycine; L-Proline; Mn2+; Co2+; Folate; H+; Zn2+; L-Serine.

Boundary reactions, boundary, enters the system: Sulfate; Phosphate; D-Glucose; Adenosine; AMP; Deoxyadenosine; D-Ribose; Heme; Inosine; LACT; L-Arabinose; Maltose; Niacin; Pyridoxal; Riboflavin; Sucrose; Thymidine; Uracil; Uridine; PAN; D-Fructose; D-Mannose; beta D-Galactose; Starch; Melibiose.

Boundary reactions, boundary, closed by default: NH3; Nitrite; O2; Amylotriose; Cytidine; Cytosine; D-Alanine; Deoxyguanosine; Deoxyinosine; Deoxyuridine; D-Serine; Glycerol; GSH; Guanine; Homocysteine; L-Inositol; Ornithine; PPi; XAN; 5'-Deoxyadenosine; Calomide; Citrate; Cys-Gly; Glycolaldehyde; Maltohexaose; Methanol; N-Acetyl-D-glucosamine; Putrescine; Sorbitol; Spermidine; Thiamin; Adenine; 4-Hydroxybenzoate; D-Glutamate; N-Acetyl-D-mannosamine; Siroheme; Menaquinone 7; 2-Demethylmenaquinone 8; Menaquinone 8; Ubiquinone-8; Neu5Ac; Nicotinamide ribonucleotide; 1,2-Diacyl-sn-glycerol dioctadecanoyl; Oxalate; Arabinan; Linolenate; Amylose; Linoleate; Melitose; H2O2; NO; Sulfite.

Boundary reactions, boundary, leaves the system: Biomass; Butyrate; D-Lactate; Formate; Propionate; CO2; Acetate; Succinate; (S,S)-2,3-Butanediol; H2S; Acetaldehyde; Choline; Acetoacetate; Fumarate; indol; Isovaleric acid.